Carbohydrate-active enzymes of one genome, by CAZy family (locus or protein name [GenBank protein]).
Glycoside Hydrolases (GH) in 33 proteins; GlycosylTransferases (GT) in 48 proteins; Carbohydrate Esterases (CE) in 13 proteins; Auxiliary Activitys (AA) in 3 proteins; Carbohydrate-Binding Modules (CBM) in 17 proteins

GH1
  FORC086_18975 [QCT46016.1]
GH4
  FORC086_26415 [QCT47390.1]
GH5
  FORC086_17730 [QCT47803.1]
GH8
  FORC086_13360 [QCT44993.1]
GH13
  FORC086_17455 [QCT45735.1]
  FORC086_03445 (TreC) [QCT43189.1]
  FORC086_02225 [QCT42975.1]
  FORC086_20280 [QCT46267.1]
  FORC086_06140 [QCT43661.1]
GH18
  FORC086_18790 [QCT45983.1]
GH18+CBM2
  FORC086_02300 [QCT42989.1]
GH18+CE4+GT2
  FORC086_17135 [QCT45678.1]
GH23
  FORC086_18645 [QCT45956.1]
  FORC086_08695 [QCT44149.1]
  FORC086_12480 [QCT44847.1]
GH25
  FORC086_17230 [QCT45692.1]
  FORC086_11595 [QCT44688.1]
  FORC086_18545 [QCT45937.1]
  FORC086_14075 [QCT45129.1]
GH32
  FORC086_04165 [QCT43303.1]
GH73
  FORC086_12495 [QCT44850.1]
  FORC086_04805 [QCT43421.1]
GH113
  FORC086_16230 [QCT47781.1]
GH126
  FORC086_26485 [QCT47404.1]
GH170
  FORC086_04520 [QCT43369.1]
  FORC086_04340 [QCT43336.1]
  FORC086_04370 [QCT43342.1]
GHnc
  FORC086_10010 [QCT44394.1]
GT1
  FORC086_13135 [QCT44954.1]
  FORC086_13970 [QCT45110.1]
  FORC086_10530 [QCT44488.1]
GT2
  FORC086_27610 [QCT47621.1]
  FORC086_27585 [QCT47616.1]
  FORC086_08345 [QCT44081.1]
  FORC086_27595 [QCT47618.1]
  FORC086_26755 [QCT47455.1]
  FORC086_06395 [QCT47710.1]
  FORC086_06415 [QCT43713.1]
  FORC086_26590 [QCT47423.1]
  FORC086_11375 [QCT44646.1]
  FORC086_17150 [QCT45681.1]
GT2+GT2
  FORC086_02625 [QCT43051.1]
  FORC086_09880 [QCT44369.1]
  FORC086_15040 [QCT45314.1]
  FORC086_02610 [QCT43048.1]
  FORC086_15055 [QCT47772.1]
  FORC086_15060 [QCT45317.1]
GT4
  FORC086_26770 [QCT47458.1]
  FORC086_08030 (BshA) [QCT44023.1]
  FORC086_24100 [QCT46981.1]
  FORC086_27555 [QCT47610.1]
  FORC086_08350 [QCT44082.1]
GT4+GT2
  FORC086_01710 [QCT42879.1]
GT5
  FORC086_24705 [QCT47847.1]
GT26
  FORC086_27550 [QCT47609.1]
  FORC086_14330 [QCT45177.1]
GT28
  FORC086_18915 [QCT46005.1]
  FORC086_19730 (MurG) [QCT47814.1]
  FORC086_21535 [QCT46503.1]
  FORC086_02645 [QCT43055.1]
GT35
  FORC086_24700 [QCT47096.1]
GT51
  FORC086_07620 [QCT43947.1]
  FORC086_27325 [QCT47564.1]
  FORC086_08105 [QCT44038.1]
  FORC086_05720 [QCT43586.1]
  FORC086_02895 [QCT43087.1]
  FORC086_11655 [QCT44699.1]
GT102
  FORC086_11380 [QCT44647.1]
GT119
  FORC086_19735 [QCT46164.1]
  FORC086_19925 [QCT46200.1]
  FORC086_21030 [QCT46407.1]
  FORC086_06390 [QCT43709.1]
GT121
  FORC086_08340 [QCT44080.1]
GTnc+GTnc
  FORC086_17665 [QCT45774.1]
CE4
  FORC086_02510 (PdaA) [QCT43030.1]
  FORC086_00885 (PdaB) [QCT42763.1]
  FORC086_19205 [QCT46061.1]
  FORC086_26390 [QCT47385.1]
  FORC086_18240 (PdaB) [QCT47807.1]
  FORC086_09275 [QCT44255.1]
  FORC086_14665 [QCT45241.1]
  FORC086_15865 [QCT45460.1]
  FORC086_09970 [QCT44386.1]
  FORC086_10035 [QCT44398.1]
CE9
  FORC086_20490 (NagA) [QCT47819.1]
CE14
  FORC086_08025 (Bshb1) [QCT44022.1]
AA10
  FORC086_14100 [QCT45134.1]
AA10+CBM5
  FORC086_17630 [QCT45767.1]
  FORC086_13965 [QCT45109.1]
CBM5
  FORC086_17725 [QCT45784.1]
CBM34+GH13
  FORC086_20275 [QCT46266.1]
CBM41+CBM48+GH13
  FORC086_13640 (PulA) [QCT45044.1]
CBM48+GH13
  FORC086_24720 [QCT47099.1]
CBM50
  FORC086_07780 [QCT43977.1]
  FORC086_07745 [QCT43970.1]
  FORC086_22570 (SpoviD) [QCT46701.1]
  FORC086_22410 [QCT46670.1]
CBM50+CBM50
  FORC086_18990 [QCT46019.1]
CBM50+CBM50+GH18
  FORC086_18185 [QCT45870.1]
CBM68+CBM48+GH13
  FORC086_23805 (PulA) [QCT46925.1]
CBM92
  FORC086_17715 [QCT45782.1]

This is Bacillus cereus FORC_086.